S-adenosyl-L-methionine biosynthesis in Duncaniella muris

Class: Amino-acid biosynthesis. Proteins placed by automatic annotation (unreviewed entries).

Sub-pathway: S-adenosyl-L-methionine from L-methionine
Step 1 of 1: methionine adenosyltransferase (EC 2.5.1.6). Genes: metK (C5O23_09550, A0A2V1ILU1)
  L-methionine + ATP + H2O = S-adenosyl-L-methionine + phosphate + diphosphate [RHEA:21080]
